# Xylene degradation - Bacillus vallismortis
KEGG pathway bvm00622
Organism: Bacillus vallismortis (Prokaryotes > Bacteria > Bacilli > Bacillus)
Genes are placed on KEGG's reference pathway by orthology. The organism may not use every step.
Class: Metabolism > Xenobiotics biodegradation and metabolism

[Reactions]
- 4-Methylcatechol => 2-Hydroxy-5-methyl-cis,cis-muconic semialdehyde. 4-Methylcatechol + Oxygen <=> 2-Hydroxy-5-methyl-cis,cis-muconic semialdehyde (R05295, EC 1.13.11.2). Catalysed by catechol 2,3-dioxygenase: B9C48_04170.
- 2-Hydroxy-5-methyl-cis,cis-muconate <=> 2-Oxo-5-methyl-cis-muconate (R05389, EC 5.3.2.6). Catalysed by 4-oxalocrotonate tautomerase: B9C48_17740.
- 2,3-Dihydroxytoluene => 2-Hydroxy-6-keto-2,4-heptadienoate. 2,3-Dihydroxytoluene + Oxygen <=> 2-Hydroxy-6-keto-2,4-heptadienoate (R04089, EC 1.13.11.2). Catalysed by catechol 2,3-dioxygenase: B9C48_04170.
